Organism: Pseudomonas aeruginosa
Category: Metabolite Pathway / Metabolic
Propagated by homology from SMP0001044

Description
Taurine is incorporated into the cytoplasm through a taurine ABC transporter. Once inside the cytoplasm, taurine interacts with an oxoglutaric acid and an oxygen through a taurine dioxygenase resulting in the release of succinic acid, sulfite , aminoacetaldehyde and carbon dioxide.

Proteins
Aliphatic sulfonates import ATP-binding protein SsuB 2 (ssuB2, Q02QT1)

Metabolites
Adenosine diphosphate; Adenosine triphosphate; Aminoacetaldehyde; Carbon dioxide; Hydrogen Ion; Oxoglutaric acid; Oxygen; Phosphate; Succinic acid; Sulfite; Taurine; Water

Reactions
1. Taurine [Periplasmic Space] + Adenosine triphosphate [Cytosol] + Water [Cytosol] => Taurine [Cytosol] + Adenosine diphosphate [Cytosol] + Phosphate [Cytosol] + Hydrogen Ion [Cytosol]; catalysed by taurine ABC transporter (ssuB2) in Inner Membrane; EC 3.6.3.36
2. Taurine + Oxoglutaric acid + Oxygen => Succinic acid + Sulfite + Carbon dioxide + Aminoacetaldehyde; EC 1.14.11.17

Linked pathways
TCA Cycle (SMP0000802) via Succinic acid; Sulfur Metabolism (SMP0000939) via Sulfite

References
PMID 28767643, PMID 10984043

Pathway: Taurine Metabolism I (SMP0121357, PW122665)